Organism: Dyadobacter frigoris. Proteins placed by automatic annotation (unreviewed entries).

Other members. Genes: FDK13_19165 (A0A4U6D013)

Pathway: L-methionine biosynthesis via salvage pathway (amino-acid biosynthesis) in Dyadobacter frigoris.
